Homologous recombination - Natronorubrum aibiense
KEGG pathway nas03440
Organism: Natronorubrum aibiense (Prokaryotes > Archaea > Methanobacteriota > Natronorubrum)
The steps and any description are KEGG's general ones. This genome's genes are matched to them by orthology.
Class: Genetic Information Processing > Replication and repair

Homologous recombination (HR) is essential for the accurate repair of DNA double-strand breaks (DSBs), potentially lethal lesions. HR takes place in the late S-G2 phase of the cell cycle and involves the generation of a single-stranded region of DNA, followed by strand invasion, formation of a Holliday junction, DNA synthesis using the intact strand as a template, branch migration and resolution. It is investigated that RecA/Rad51 family proteins play a central role. The breast cancer susceptibility protein Brca2 and the RecQ helicase BLM (Bloom syndrome mutated) are tumor suppressors that maintain genome integrity, at least in part, through HR.

[Genes]
  GCU68_04535: single-stranded DNA binding protein [K07466]
  GCU68_05875: recombinase RecJ [K07462; EC 3.1.-.-]
